Retinol metabolism - Lucilia sericata (common green bottle fly)
KEGG pathway lsq00830
Organism: Lucilia sericata (common green bottle fly) (Eukaryotes > Animals > Insects > Diptera)
The steps and any description are KEGG's general ones. This genome's genes are matched to them by orthology.
Class: Metabolism > Metabolism of cofactors and vitamins

Reactions:
- Retinoate => all-trans-Retinoyl-beta-glucuronide. Retinoate + UDP-glucuronate <=> all-trans-Retinoyl-beta-glucuronide + UDP (R02902, EC 2.4.1.17). Catalysed by glucuronosyltransferase: 119600416, 119600418, Ugt317A1 (119602982), 119603578, 119604406, 119604410, 119605386, Ugt316A1 (119606372), Ugt301D1 (119607031), 119607651, 119607652, 119608528, 119608530, Ugt307A1 (119609571), 119612277.
- 11-cis-Retinol => 11-cis-Retinyl palmitate. Palmitoyl-CoA + 11-cis-Retinol <=> CoA + 11-cis-Retinyl palmitate (R08381, EC 2.3.1.76). Catalysed by diacylglycerol O-acyltransferase 1: mdy (119610931).
- 9-cis-Retinol <=> 9-cis-Retinal. 9-cis-Retinol + NADP+ <=> 9-cis-Retinal + NADPH + H+ (R08383, EC 1.1.1.-). Catalysed by dehydrogenase/reductase SDR family member 4: Dhrs4 (119607859).
- Retinol <=> Retinal. Retinol + NAD+ <=> Retinal + NADH + H+ (R02124, EC 1.1.1.1, 1.1.1.105). Catalysed by alcohol dehydrogenase: 119602046, 119616280; S-(hydroxymethyl)glutathione dehydrogenase / alcohol dehydrogenase: Fdh (119604966); all-trans-retinol dehydrogenase (NAD+): 119601301, 119603153, 119610133, Ldsdh1 (119612822).
- Retinol => Retinyl ester. Acyl-CoA + Retinol <=> CoA + Retinyl ester (R02366, EC 2.3.1.76). Catalysed by diacylglycerol O-acyltransferase 1: mdy.
- Retinol <=> Retinyl palmitate. Palmitoyl-CoA + Retinol <=> CoA + Retinyl palmitate (R02367, EC 2.3.1.76). Catalysed by diacylglycerol O-acyltransferase 1: mdy.
- Retinol <=> Retinal. Retinol + NADP+ <=> Retinal + NADPH + H+ (R08379, EC 1.1.1.300, 1.1.1.-). Catalysed by dehydrogenase/reductase SDR family member 4: Dhrs4.
